One subsystem of AGORA2 Lactobacillus paraplantarum D2 1, a genome-scale metabolic model of Lactobacillus paraplantarum D2 1, version 2.01: 15 reactions and 17 genes.
Reactions are grouped by the subsystem they have in other AGORA2 strains.

1. 5-deoxyadenosine nuclosidase
   5-Deoxyadenosine + H2O -> 5-deoxyribose + Adenine  (cytoplasm)

2. acetylornithine transaminase, EC 2.6.1.11
   N(2)-acetyl-L-ornithine + 2-Oxoglutarate <-> 2-acetamido-5-oxopentanoate + L-glutamate  (cytoplasm)
   Genes: LPPLD21_RS14450
   MetaNetX MNXR30610

3. glutamate 5-kinase, EC 2.7.2.11
   ATP + L-glutamate -> ADP + L-Glutamate 5-phosphate  (cytoplasm)
   Genes: LPPLD21_RS02815
   MetaNetX MNXR32778

4. Glutamate-5-semialdehyde dehydrogenase, reversible, EC 1.2.1.41
   L-Glutamate 5-phosphate + H+ + NADPH <-> L-Glutamate 5-semialdehyde + NADP+ + phosphate  (cytoplasm)
   Genes: LPPLD21_RS02820
   MetaNetX MNXR2454

5. ornithine transacetylase, EC 2.3.1.35
   N(2)-acetyl-L-ornithine + L-glutamate <-> N-acetyl-L-glutamate(2-) + Ornithine  (cytoplasm)
   Genes: LPPLD21_RS14440
   MetaNetX MNXR32051

6. acetylglutamate kinase, EC 2.7.2.8
   N-acetyl-L-glutamate(2-) + ATP -> N-acetyl-L-gamma-glutamyl phosphate(3-) + ADP  (cytoplasm)
   Genes: LPPLD21_RS14445
   MetaNetX MNXR382

7. amidase, EC 3.5.1.4
   4-Guanidinobutanamide + H2O -> 4-Guanidinobutanoate + Ammonium  (cytoplasm)
   Genes: LPPLD21_RS06815
   MetaNetX MNXR81677

8. amidase, EC 3.5.1.4
   H2O + 2-Phenylacetamide -> Ammonium + phenylacetate  (cytoplasm)
   Genes: LPPLD21_RS06815
   MetaNetX MNXR81678

9. amidase, EC 3.5.1.4
   Acetamide + H2O -> Acetate + Ammonium  (cytoplasm)
   Genes: LPPLD21_RS06815
   MetaNetX MNXR81680

10. amidase, EC 3.5.1.4
   Acrylamide + H2O -> acrylate + Ammonium  (cytoplasm)
   Genes: LPPLD21_RS06815
   MetaNetX MNXR81681

11. L-Erythro-4-Hydroxyglutamate:2-Oxoglutarate Aminotransferase, EC 2.6.1.1
   2-Oxoglutarate + erythro-4-hydroxy-L-glutamate(1-) -> 4-hydroxy-2-oxoglutarate(2-) + L-glutamate  (cytoplasm)
   Genes: LPPLD21_RS05205 or LPPLD21_RS12895 or LPPLD21_RS13730 or LPPLD21_RS01315 or LPPLD21_RS09925 or LPPLD21_RS12905 or LPPLD21_RS12530 or LPPLD21_RS09930
   MetaNetX MNXR33771

12. 2-dehydro-3-deoxy-phosphogluconate aldolase, EC 4.1.2.14
   4-hydroxy-2-oxoglutarate(2-) <-> glyoxylate + Pyruvate  (cytoplasm)
   Genes: LPPLD21_RS10815 and LPPLD21_RS10815
   MetaNetX MNXR1487

13. methylthioadenosine nucleosidase, EC 3.2.2.16
   5-Methylthioadenosine + H2O -> 5-Methylthio-D-ribose + Adenine  (cytoplasm)
   Genes: LPPLD21_RS05675 and LPPLD21_RS05675
   MetaNetX MNXR3638

14. L-ProlineNADP+ 5-oxidoreductase, EC 1.5.1.2
   NADP+ + L-proline <-> 1-Pyrroline-5-carboxylate + 2 H+ + NADPH  (cytoplasm)
   Genes: LPPLD21_RS04135
   MetaNetX MNXR7299

15. L-ProlineNAD+ 5-Oxidoreductase, EC 1.5.1.2, 1.5.99.8
   NAD+ + L-proline -> 1-Pyrroline-5-carboxylate + 2 H+ + NADH  (cytoplasm)
   Genes: LPPLD21_RS04135
   Rhea 14108; KEGG R01248; MetaNetX MNXR102303

Subsystem: Arginine and proline metabolism